# Protein homeostasis > proteolysis > cysteine-type peptidase activities > C26-class gamma-glutamyl peptidase

Organism: Asparagus officinalis
Source: MapMan bin assignment (PLAZA 5.0)

Genes assigned to this bin (2):
- evm.TU.AsparagusV1_03.1645.V1.1
- evm.TU.AsparagusV1_05.2577.V1.1

Identifier: 19.4.1.5
Parent bin: Protein homeostasis > proteolysis > cysteine-type peptidase activities
